# Phytohormone action > brassinosteroid > perception and signal transduction > receptor complex

Organism: Brassica napus
Source: MapMan bin assignment (PLAZA 5.0)

Phytohormone action > brassinosteroid > perception and signal transduction > receptor complex > receptor protein kinase (BRI/BRL) (11):
- A05p36150
- A08p23580
- A08p00410
- C05p54520
- A06p43900
- A01p00360
- C03p77850
- C07p32820
- C01p00510
- C07p63210
- A06p48520

Phytohormone action > brassinosteroid > perception and signal transduction > receptor complex > co-receptor protein kinase (BAK/SERK) (15):
A01p04860, A03p45060, A03p61980, A04p18370, A07p05970, A07p30570, A07p37980, A08p17620, C01p05260, C03p55930, C03p86590, C06p35330, C06p45900, C07p09150, C07p59640

Phytohormone action > brassinosteroid > perception and signal transduction > receptor complex > receptor kinase inhibitor (BKI) (3):
C09p06490, C02p43260, A02p27570

Phytohormone action > brassinosteroid > perception and signal transduction > receptor complex > signalling protein kinase (BSK) (43):
A03p50930, A09p15480, A08p16270, C04p38530, BNapus_Darmor_BZH_scaffold_104p00070, C07p49360, C09p74490, C03p43770, A03p36110, A10p16270, C06p42340, C03p84950, BNapus_Darmor_BZH_scaffold_103p00070, A09p13710, A07p34220, C07p29770, A09p00360, A03p50940, C04p29480, A10p00300, A01p10020, C09p51280, C01p11820, C09p00540, A06p45870,
C03p57960, A02p07410, A02p07400, C01p03670, C02p12970, C05p00310, A10p33570, C09p16360, A09p11200, A05p39690, C05p58730, C09p13250, C03p39090, A03p32080, A01p03330, C09p18730, A03p46280, A04p05760

Identifier: 11.3.2.1
Parent bin: Phytohormone action > brassinosteroid > perception and signal transduction
Child terms with annotated genes: Phytohormone action > brassinosteroid > perception and signal transduction > receptor complex > receptor protein kinase (BRI/BRL) (11); Phytohormone action > brassinosteroid > perception and signal transduction > receptor complex > co-receptor protein kinase (BAK/SERK) (15); Phytohormone action > brassinosteroid > perception and signal transduction > receptor complex > receptor kinase inhibitor (BKI) (3); Phytohormone action > brassinosteroid > perception and signal transduction > receptor complex > signalling protein kinase (BSK) (43)
